# Biosynthesis of siderophore group nonribosomal peptides - Streptomyces koelreuteriae
KEGG pathway skg01053
Organism: Streptomyces koelreuteriae (Prokaryotes > Bacteria > Actinomycetota > Streptomyces)
Derived from the reference map by orthology, which does not show that the pathway is active here.
Class: Metabolism > Metabolism of terpenoids and polyketides

Reactions
- 2,3-Dihydroxybenzoate => Enterochelin. 6 ATP + 3 2,3-Dihydroxybenzoate + 3 L-Serine <=> Enterochelin + 6 AMP + 6 Diphosphate (R07644, EC 6.3.2.14). Catalysed by enterobactin synthetase component D / holo-[acyl-carrier protein] synthase: KJK29_04640.

Other genes on the map
- KJK29_00705: amino acid adenylation domain-containing protein [K28321; EC 2.3.1.329, 6.2.1.77]
